5-phospho-alpha-D-ribose 1-diphosphate biosynthesis in Rhinopithecus roxellana

Class: Metabolic intermediate biosynthesis. Proteins placed by automatic annotation (unreviewed entries).

Sub-pathway: 5-phospho-alpha-D-ribose 1-diphosphate from D-ribose 5-phosphate (route I)
Step 1 of 1: ribose-phosphate diphosphokinase (EC 2.7.6.1). Genes: PRPS2 (A0A2K6P908)
  D-ribose 5-phosphate + ATP = 5-phospho-alpha-D-ribose 1-diphosphate + AMP + H(+) [RHEA:15609]

Not placed at a step:
Other members. Genes: PRPS1 (A0A2K6PL50)
